Biotin biosynthesis in Fructobacillus americanaquae KI3 B9

Genome GCF_024029775.1 (Bacilli); 1 of 8 orthologous groups present.

- BirA2, Biotin-protein ligase (COG0340; EC 6.3.4.15): M3M36_RS00125 (WP_252773862.1, 343 aa)
  biotin + L-lysyl-[protein] + ATP = N(6)-biotinyl-L-lysyl-[protein] + AMP + diphosphate + H(+)
Not found in this genome: UbiE (COG2226), CypX (COG2124), BioW (COG1424), BioF (COG0156), BioA (COG0161), BioD (COG0132), BioB (COG0502)
